Methylglyoxal degradation in Aliiroseovarius sediminilitoris

Class: Secondary metabolite metabolism. Proteins placed by automatic annotation (unreviewed entries).

Sub-pathway: (R)-lactate from methylglyoxal
Step 2 of 2: hydroxyacylglutathione hydrolase (EC 3.1.2.6). Genes: gloB (SAMN05444851_0858, A0A1I0NK43)
  an S-(2-hydroxyacyl)glutathione + H2O = a 2-hydroxy carboxylate + glutathione + H(+) [RHEA:21864]
